L-proline degradation into L-glutamate in Actinomadura craniellae

Class: Amino-acid degradation. Proteins placed by automatic annotation (unreviewed entries).

Sub-pathway: L-glutamate from L-proline
Step 1 of 2: proline dehydrogenase (EC 1.5.5.2). Genes: DPM19_22640 (A0A365H161), DPM19_11470 (A0A365H8H1)
  L-proline + a quinone = (S)-1-pyrroline-5-carboxylate + a quinol + H(+) [RHEA:23784]
Step 2 of 2: L-glutamate gamma-semialdehyde dehydrogenase (EC 1.2.1.88). Genes: pruA (DPM19_15125, A0A365H5C4)
  L-glutamate 5-semialdehyde + NAD(+) + H2O = L-glutamate + NADH + 2 H(+) [RHEA:30235]
